A KEGG organism pathway
Organism: Paenibacillus spongiae (Prokaryotes > Bacteria > Bacilli > Paenibacillus)
Genes are placed on KEGG's reference pathway by orthology. The organism may not use every step.

[Interactions and regulation (reference wiring, genes placed by orthology)]
- L1F29_25120 [MMAB] activates Cob(II)alamin by binding.

[Genes]
- L1F29_25120: cob(I)yrinic acid a,c-diamide adenosyltransferase [K00798; EC 2.5.1.17]
- metH (L1F29_19660): methionine synthase [K00548; EC 2.1.1.13]

The pathway described above: Cobalamin transport and metabolism - Paenibacillus spongiae
KEGG pathway pspn04980
Class: Organismal Systems > Digestive system
